A KEGG organism pathway
Organism: Bacterioplanes sanyensis (Prokaryotes > Bacteria > other Gammaproteobacteria > Bacterioplanes)
Derived from the reference map by orthology, which does not show that the pathway is active here.

## Reactions
* L-Asparagine => L-Aspartate. L-Asparagine + H2O <=> L-Aspartate + Ammonia (R00485, EC 3.5.1.1). Catalysed by L-asparaginase: ansA (CHH28_07635), ansA (CHH28_16395).
* 3-Cyano-L-alanine => gamma-Glutamyl-beta-cyanoalanine. 3-Cyano-L-alanine + L-Glutamate <=> gamma-Glutamyl-beta-cyanoalanine + H2O (R03970, EC 2.3.2.2). Catalysed by gamma-glutamyltranspeptidase / glutathione hydrolase: ggt (CHH28_02970).
* 3-Aminopropiononitrile => gamma-Glutamyl-beta-aminopropiononitrile. 3-Aminopropiononitrile + L-Glutamate <=> gamma-Glutamyl-beta-aminopropiononitrile + H2O (R03971, EC 2.3.2.2). Catalysed by gamma-glutamyltranspeptidase / glutathione hydrolase: ggt.
* Glycine <=> L-Serine. 5,10-Methylenetetrahydrofolate + Glycine + H2O <=> Tetrahydrofolate + L-Serine (R00945, EC 2.1.2.1). Catalysed by glycine hydroxymethyltransferase: glyA (CHH28_19140).

## Compounds on the reference map, across all species
Ammonia; Glycine; L-Aspartate; L-Serine; L-Phenylalanine; L-Tyrosine; L-Cysteine; L-Asparagine; L-Valine; Glutamate; L-Isoleucine; Formamide; Mandelonitrile; Prunasin; Hydrogen cyanide; Alanine; Linamarin; 3-Cyano-L-alanine; Acetone cyanohydrin; N-Hydroxy-L-tyrosine; (E)-2-Methylpropanal oxime; (S)-4-Hydroxymandelonitrile; (E)-4-Hydroxyphenylacetaldoxime; Dhurrin; 3-Aminopropiononitrile; gamma-Glutamyl-beta-cyanoalanine; alpha-Aminopropiononitrile; gamma-Amino-gamma-cyanobutanoate; gamma-Glutamyl-beta-aminopropiononitrile; Amygdalin; Lotaustralin; N,N-Dihydroxy-L-tyrosine; Phenylacetonitrile; (Z)-Phenylacetaldehyde oxime; (2R)-2-Hydroxy-2-methylbutanenitrile; (E)-2-Methylbutanal oxime; N-Hydroxy-L-phenylalanine; (E)-Phenylacetaldoxime; N,N-Dihydroxy-L-phenylalanine; N-Hydroxy-L-isoleucine; N,N-Dihydroxy-L-isoleucine; (Z)-2-Methylbutanal oxime; N-Hydroxy-L-valine; N,N-Dihydroxy-L-valine; (Z)-2-Methylpropanal oxime

The pathway described above: Cyanoamino acid metabolism - Bacterioplanes sanyensis
KEGG pathway bsan00460
Class: Metabolism > Metabolism of other amino acids

## Related pathways
* Alanine, aspartate and glutamate metabolism; Glycine, serine and threonine metabolism; Cysteine and methionine metabolism; Valine, leucine and isoleucine biosynthesis; Tyrosine metabolism; Phenylalanine metabolism; beta-Alanine metabolism; Selenocompound metabolism; D-Amino acid metabolism; Glutathione metabolism; Nitrogen metabolism
